# Fluorobenzoate degradation - Conchiformibius steedae
KEGG pathway cste00364
Organism: Conchiformibius steedae (Prokaryotes > Bacteria > Betaproteobacteria > Conchiformibius)
The steps and any description are KEGG's general ones. This genome's genes are matched to them by orthology.
Only part of this genome's gene assignments is listed here.
Class: Metabolism > Xenobiotics biodegradation and metabolism

## Reactions
* 2-Bromomaleylacetate => 2-Maleylacetate. 2-Bromomaleylacetate + NADH + H+ <=> 2-Maleylacetate + NAD+ + Bromide (R07781, EC 1.3.1.32). Catalysed by maleylacetate reductase: H3L98_00115.
